Carbohydrate-active enzymes of one genome, by CAZy family (locus or protein name [GenBank protein]).
Glycoside Hydrolases (GH) in 43 proteins; GlycosylTransferases (GT) in 63 proteins; Polysaccharide Lyases (PL) in 1 proteins; Carbohydrate Esterases (CE) in 8 proteins; Carbohydrate-Binding Modules (CBM) in 6 proteins

GH1 (1): HAP48_0025380 [UGY12081.1]
GH3 (3): HAP48_0013890 [UGY18428.1]; HAP48_0039140 (NagZ) [UGY14508.1]; HAP48_0048050 [UGY16151.1]
GH5 (2): HAP48_0025115 [UGY12032.1]; HAP48_0021700 [UGY19846.1]
GH12 (2): HAP48_0004800 [UGY16847.1]; HAP48_0006090 [UGY17022.1]
GH13 (5): HAP48_0009565 [UGY17645.1]; HAP48_0003755 (TreS) [UGY16676.1]; HAP48_0003775 (TreY) [UGY16680.1]; HAP48_0003750 (fragment) [UGY16675.1]; HAP48_0017175 [UGY19024.1]
GH17 (2): HAP48_0038365 [UGY14368.1]; HAP48_0010295 [UGY17780.1]
GH17+GT2 (1): HAP48_0038375 [UGY14370.1]
GH23 (5): HAP48_0003220 [UGY16581.1]; HAP48_0042030 [UGY15038.1]; HAP48_0041625 [UGY14967.1]; HAP48_0042420 [UGY15114.1]; HAP48_0045110 [UGY20821.1]
GH28 (1): HAP48_0005010 [UGY16874.1]
GH39 (1): HAP48_0031570 [UGY13117.1]
GH77 (1): HAP48_0003745 (MalQ) [UGY16674.1]
GH79 (1): HAP48_0029170 [UGY12670.1]
GH102 (1): HAP48_0015370 [UGY18707.1]
GH103 (7): HAP48_0037155 [UGY14149.1]; HAP48_0044455 [UGY15502.1]; HAP48_0006545 [UGY17091.1]; HAP48_0022890 [UGY20067.1]; HAP48_0020180 [UGY20594.1]; HAP48_0006990 [UGY17170.1]; HAP48_0039025 [UGY14485.1]
GH110 (1): HAP48_0035640 [UGY13864.1]
GH127 (1): HAP48_0023430 [UGY20148.1]
GH130 (1): HAP48_0015945 [UGY18810.1]
GH166 (1): HAP48_0005270 [UGY16907.1]
GH176 (1): HAP48_0029770 [UGY12785.1]
GHnc (1): HAP48_0021735 [UGY19853.1]
GT2 (13): HAP48_0026690 (fragment) [UGY12290.1]; HAP48_0028400 [UGY12540.1]; HAP48_0031625 [UGY13127.1]; HAP48_0031675 [UGY13137.1]; HAP48_0026480 [UGY12267.1]; HAP48_0031670 [UGY13136.1]; HAP48_0022080 [UGY19918.1]; HAP48_0004570 [UGY16811.1]; HAP48_0006215 (NodC) [UGY17038.1]; HAP48_0021745 [UGY19855.1]; HAP48_0017280 [UGY19043.1]; HAP48_0039880 [UGY20782.1]; HAP48_0045800 [UGY15738.1]
GT2+GT2+GT4 (1): HAP48_0033015 [UGY13383.1]
GT4 (20): HAP48_0031530 [UGY13109.1]; HAP48_0031585 [UGY13120.1]; HAP48_0029760 [UGY12783.1]; HAP48_0031565 [UGY13116.1]; HAP48_0031685 [UGY13139.1]; HAP48_0036905 [UGY14103.1]; HAP48_0036895 [UGY14101.1]; HAP48_0047675 [UGY16085.1]; HAP48_0003115 [UGY16563.1]; HAP48_0007920 [UGY17342.1]; HAP48_0047265 [UGY16009.1]; HAP48_0007930 [UGY17344.1]; HAP48_0047185 [UGY15993.1]; HAP48_0047685 [UGY16087.1]; HAP48_0047295 [UGY20844.1]; HAP48_0015940 [UGY18809.1]; HAP48_0046560 [UGY15878.1]; HAP48_0041130 [UGY14877.1]; HAP48_0047670 [UGY16084.1]; HAP48_0025080 [UGY20396.1]
GT5 (2): HAP48_0027945 (GlgA) [UGY12457.1]; HAP48_0029795 (GlgA) [UGY12790.1]
GT9 (1): HAP48_0047290 (WaaF) [UGY16014.1]
GT19 (1): HAP48_0040385 (LpxB) [UGY14741.1]
GT20 (3): HAP48_0028065 [UGY12477.1]; HAP48_0004275 [UGY16766.1]; HAP48_0013550 [UGY18367.1]
GT22 (1): HAP48_0019205 [UGY19392.1]
GT23 (1): HAP48_0006185 [UGY20441.1]
GT26 (1): HAP48_0025105 [UGY20642.1]
GT28 (1): HAP48_0002785 (MurG) [UGY16503.1]
GT30 (1): HAP48_0022145 [UGY19931.1]
GT32 (1): HAP48_0014415 [UGY18528.1]
GT35 (1): HAP48_0012200 [UGY18119.1]
GT39 (1): HAP48_0007125 [UGY17193.1]
GT51 (6): HAP48_0034425 [UGY13637.1]; HAP48_0031335 [UGY13075.1]; HAP48_0036855 [UGY14093.1]; HAP48_0017220 [UGY19032.1]; HAP48_0039895 (PbpC) [UGY14648.1]; HAP48_0017450 (MtgA) [UGY20557.1]
GT119 (1): HAP48_0002790 (FtsW) [UGY16504.1]
GT121 (1): HAP48_0047275 [UGY16011.1]
GTnc (4): HAP48_0031635 [UGY13129.1]; HAP48_0006675 [UGY17114.1]; HAP48_0021755 [UGY19857.1]; HAP48_0047600 [UGY16071.1]
PL12 (1): HAP48_0031580 [UGY13119.1]
CE4 (6): HAP48_0029240 (PuuE) [UGY12683.1]; HAP48_0036205 [UGY13968.1]; HAP48_0042230 [UGY15078.1]; HAP48_0014820 [UGY18602.1]; HAP48_0042225 [UGY15077.1]; HAP48_0006220 (NodB) [UGY17039.1]
CE8 (1): HAP48_0005000 [UGY16872.1]
CE11 (1): HAP48_0002735 (LpxC) [UGY16495.1]
CBM48+GH13 (4): HAP48_0003770 (TreZ) [UGY16679.1]; HAP48_0003765 (GlgX) [UGY16678.1]; HAP48_0003760 (GlgB) [UGY16677.1]; HAP48_0012420 (GlgX) [UGY18160.1]
CBM50 (1): HAP48_0013380 [UGY18337.1]
CBM50+CBM50 (1): HAP48_0039085 [UGY14497.1]

The entry described above is Bradyrhizobium septentrionale 1S1.